One subsystem of EMBL GEMs Paludisphaera borealis PX4, a genome-scale metabolic model of Paludisphaera borealis PX4: 103 reactions and 89 genes.
The model file names no subsystems; reactions are grouped by the subsystem or pathway that their identifiers have in BiGG, VMH, KEGG or MetaCyc, so a group may be only a fragment of its pathway.

1. S-Propane-1,2-diol facilitated transport
   (S)-Propane-1,2-diol [extracellular space] <=> (S)-Propane-1,2-diol [cytosol]
   Genes: WP_083712704.1

2. Lacaldehyde reductase (S-propane-1,2-diol forming), EC 1.1.1.77
   H+ + L-Lactaldehyde + NADH <=> (S)-Propane-1,2-diol + NAD+  (cytosol)
   Genes: WP_076348543.1

3. 2hh24dd hydratase
   H2O + 2-Hydroxyhepta-2-4-dienedioate => 2,4-Dihydroxyhept-2-enedioate  (cytosol)

4. 2,4-dihydroxyhept-2-ene-1,7-dioic acid aldolase, EC 4.1.2.52
   2,4-Dihydroxyhept-2-enedioate => Pyruvate + Succinic semialdehyde  (cytosol)
   Genes: WP_076351532.1 or WP_083712623.1 or (WP_076351532.1 and WP_083712623.1)

5. Methylisocitrate lyase, EC 4.1.3.30
   Methylisocitrate <=> Pyruvate + Succinate  (cytosol)

6. Propanoyl-CoA: succinate CoA-transferase, EC 2.8.3.1
   Propanoyl-CoA + Succinate => Propionate (n-C3:0) + Succinyl-CoA  (cytosol)
   Genes: WP_076345939.1

7. Propionate kinase, EC 2.7.2.15
   ADP + Propanoyl phosphate <=> ATP + Propionate (n-C3:0)  (cytosol)
   Genes: WP_076349403.1

8. Methylmalonyl-CoA mutase
   Succinyl-CoA => (S)-Methylmalonyl-CoA  (cytosol)
   Genes: WP_076345309.1

9. Methylmalonyl-CoA epimerase, EC 5.1.99.1
   (R)-Methylmalonyl-CoA <=> (S)-Methylmalonyl-CoA  (cytosol)
   Genes: WP_076345323.1

10. Methylmalonyl-CoA mutase, EC 5.4.99.2
   Succinyl-CoA => (R)-Methylmalonyl-CoA  (cytosol)
   Genes: WP_076343129.1 or WP_076345309.1

11. 5-dehydro-D-gluconate reductase, EC 1.1.1.69
   5-Dehydro-D-gluconate + H+ + NADPH <=> D-Gluconate + NADP+  (cytosol)
   Genes: WP_076346484.1

12. Gluconokinase, EC 2.7.1.12
   ATP + D-Gluconate => 6-Phospho-D-gluconate + ADP + H+  (cytosol)
   Genes: WP_076344592.1

13. Arabinose-5-phosphate isomerase, EC 5.3.1.13
   D-Ribulose 5-phosphate <=> D-Arabinose 5-phosphate  (cytosol)
   Genes: WP_076346797.1

14. N-acetylmuramate 6-phosphate hydrolase, EC 4.2.1.126
   N-acetylmuramate 6-phosphate + H2O => N-Acetyl-D-glucosamine 6-phosphate + D-Lactate  (cytosol)
   Genes: WP_076347162.1

15. N-acetylglucosamine-6-phosphate deacetylase, EC 3.5.1.25
   N-Acetyl-D-glucosamine 6-phosphate + H2O => Acetate + D-Glucosamine 6-phosphate  (cytosol)
   Genes: WP_076345335.1 or WP_076347540.1

16. Glucosamine-6-phosphate deaminase, EC 3.5.99.6
   D-Glucosamine 6-phosphate + H2O => D-Fructose 6-phosphate + Ammonium  (cytosol)
   Genes: WP_076348739.1 or WP_076351253.1

17. Mannose-6-phosphate isomerase, EC 5.3.1.8
   D-Mannose 6-phosphate <=> D-Fructose 6-phosphate  (cytosol)
   Genes: WP_076343538.1 or WP_076343628.1 or WP_083712628.1

18. N-acetylmannosamine 6-phosphate epimerase, EC 5.1.3.9
   N-Acetyl-D-mannosamine 6-phosphate <=> N-Acetyl-D-glucosamine 6-phosphate  (cytosol)

19. N-Acetylneuraminate lyase, EC 4.1.3.3
   N-Acetylneuraminate => N-Acetyl-D-mannosamine + Pyruvate  (cytosol)
   Genes: WP_076345439.1

20. N-acetyl-D-mannosamine kinase, EC 2.7.1.60
   N-Acetyl-D-mannosamine + ATP => N-Acetyl-D-mannosamine 6-phosphate + ADP + H+  (cytosol)

21. Alcohol dehydrogenase (methanol), EC 1.1.1.244
   Methanol + NAD+ <=> Formaldehyde + H+ + NADH  (cytosol)
   Genes: WP_083713890.1

22. Alcohol dehydrogenase (glycerol), EC 1.1.1.72
   D-Glyceraldehyde + H+ + NADH <=> Glycerol + NAD+  (cytosol)
   Genes: WP_076348483.1 or WP_083713890.1

23. Glycerol kinase, EC 2.7.1.30
   ATP + Glycerol => ADP + Glycerol 3-phosphate + H+  (cytosol)
   Genes: WP_076344707.1

24. Glycerol-3-phosphate dehydrogenase (NADP), EC 1.1.1.94
   Glycerol 3-phosphate + NADP+ <=> Dihydroxyacetone phosphate + H+ + NADPH  (cytosol)
   Genes: WP_076351293.1

25. L-fuculose 1-phosphate aldolase, EC 4.1.2.17
   L-Fuculose 1-phosphate <=> Dihydroxyacetone phosphate + L-Lactaldehyde  (cytosol)
   Genes: WP_076349398.1

26. Rhamnulose-1-phosphate aldolase, EC 4.1.2.19
   L-Rhamnulose 1-phosphate <=> Dihydroxyacetone phosphate + L-Lactaldehyde  (cytosol)

27. Tagatose-bisphosphate aldolase, EC 4.1.2.40
   D-Tagatose 1,6-biphosphate <=> Dihydroxyacetone phosphate + Glyceraldehyde 3-phosphate  (cytosol)
   Genes: WP_076346803.1

28. Lactaldehyde dehydrogenase, EC 1.2.1.22
   H2O + L-Lactaldehyde + NAD+ => 2 H+ + L-Lactate + NADH  (cytosol)
   Genes: WP_076342932.1

29. Alcohol dehydrogenase (butanol), EC 1.1.1, 1.1.1.-
   NAD+ + Butanol <=> Butanal + H+ + NADH  (cytosol)
   Genes: WP_083713890.1

30. Aldehyde dehydrogenase (butanal, NAD)
   Butanal + H2O + NAD+ => Butyrate (n-C4:0) + 2 H+ + NADH  (cytosol)
   Genes: WP_076342932.1

31. Butyraldehyde:ferredoxin oxidoreductase
   Butanal + H2O + Ferredoxin (oxidized form 4:2) <=> Butyrate (n-C4:0) + 3 H+ + Ferredoxin (reduced form 4:2)  (cytosol)

32. Altronate hydrolase, EC 4.2.1.7
   D-Altronate => 2-Dehydro-3-deoxy-D-gluconate + H2O  (cytosol)
   Genes: WP_076351219.1

33. 2-dehydro-3-deoxygluconokinase, EC 2.7.1.45
   2-Dehydro-3-deoxy-D-gluconate + ATP => 2-Dehydro-3-deoxy-D-gluconate 6-phosphate + ADP + H+  (cytosol)
   Genes: WP_076345373.1

34. L-fucose isomerase, EC 5.3.1.3
   D Arabinose <=> D-Ribulose  (cytosol)
   Genes: WP_076344032.1 or WP_076349755.1

35. Arginine deiminase, EC 3.5.3.6
   L-Arginine + H2O => L-Citrulline + Ammonium  (cytosol)
   Genes: WP_076351564.1

36. 3,5-cyclic-nucleotide phosphodiesterase
   H2O + Cyclic diguanosine monophosphate => H+ + 5-Phosphoguanylyl(3->5)guanosine  (cytosol)
   Genes: WP_076342970.1 or WP_076345560.1 or WP_076347821.1 or WP_076348226.1 or WP_083713196.1 or WP_083713943.1

37. Deoxyribokinase, EC 2.7.1.15
   ATP + Deoxyribose => 2-Deoxy-D-ribose 5-phosphate + ADP + H+  (cytosol)
   Genes: WP_076350544.1

38. Deoxyribose-phosphate aldolase, EC 4.1.2.4
   2-Deoxy-D-ribose 5-phosphate => Acetaldehyde + Glyceraldehyde 3-phosphate  (cytosol)
   Genes: WP_076346024.1

39. Aldehyde dehydrogenase (acetaldehyde, NAD), EC 1.2.1.5
   Acetaldehyde + H2O + NAD+ => Acetate + 2 H+ + NADH  (cytosol)
   Genes: WP_076342932.1 or WP_076344132.1

40. D(-)-tartrate dehydratase, EC 4.2.1.81
   D-tartrate => H2O + Oxaloacetate  (cytosol)
   Genes: WP_076345622.1

41. 2-methylcitrate synthase, EC 2.3.3.5
   H2O + Oxaloacetate + Propanoyl-CoA => 2-Methylcitrate + CoA + H+  (cytosol)

42. 2-methylcitrate dehydratase, EC 4.2.1.79
   2-Methylcitrate => Cis-2-Methylaconitate + H2O  (cytosol)

43. 2-methylisocitrate dehydratase, EC 4.2.1.99
   Cis-2-Methylaconitate + H2O <=> Methylisocitrate  (cytosol)
   Genes: WP_076349776.1

44. L-fucose isomerase, EC 5.3.1.3
   L-Fucose <=> L-fuculose  (cytosol)
   Genes: WP_076344032.1

45. L-fuculokinase, EC 2.7.1.51
   ATP + L-fuculose => ADP + L-Fuculose 1-phosphate + H+  (cytosol)

46. Beta-fructofuranosidase, EC 3.2.1.26
   H2O + Sucrose 6-phosphate => D-Fructose + D-Glucose 6-phosphate  (cytosol)
   Genes: WP_083713051.1

47. Hexokinase (D-fructose:ATP), EC 2.7.1.4
   ATP + D-Fructose => ADP + D-Fructose 6-phosphate + H+  (cytosol)
   Genes: WP_076350544.1

48. Xylose isomerase, EC 5.3.1.5
   D-Glucose <=> D-Fructose  (cytosol)
   Genes: WP_076343648.1

49. Phosphoglucomutase, EC 5.4.2.5
   D-Glucose 1-phosphate <=> D-Glucose 6-phosphate  (cytosol)
   Genes: WP_076343448.1 or WP_076349326.1 or WP_076350416.1

50. D-galactose 1-phosphatase, EC 3.1.3.94
   Alpha-D-Galactose 1-phosphate + H2O => D-Galactose + Phosphate  (periplasm)
   Genes: WP_076348838.1

51. Galactarate dehydratase, EC 4.2.1.42
   D-Galactarate => 5-Dehydro-4-deoxy-D-glucarate + H2O  (cytosol)
   Genes: WP_076351219.1

52. 5-dehydro-4-deoxyglucarate aldolase, EC 4.1.2.20
   5-Dehydro-4-deoxy-D-glucarate => 2-Hydroxy-3-oxopropanoate + Pyruvate  (cytosol)
   Genes: WP_083712623.1

53. Hydroxypyruvate isomerase, EC 5.3.1.22
   Hydroxypyruvate <=> 2-Hydroxy-3-oxopropanoate  (cytosol)
   Genes: WP_076344112.1 or WP_076345383.1

54. A-galactosidase (melibiose), EC 3.2.1.22
   H2O + Melibiose => D-Galactose + D-Glucose  (cytosol)
   Genes: WP_076349569.1

55. Galactokinase, EC 2.7.1.6
   ATP + D-Galactose <=> ADP + Alpha-D-Galactose 1-phosphate + H+  (cytosol)
   Genes: WP_076346146.1

56. UDPglucose--hexose-1-phosphate uridylyltransferase, EC 2.7.7.12
   Alpha-D-Galactose 1-phosphate + UDPglucose <=> D-Glucose 1-phosphate + UDPgalactose  (cytosol)
   Genes: WP_076347847.1

57. UDPglucose 4-epimerase, EC 5.1.3.2
   UDPglucose <=> UDPgalactose  (cytosol)
   Genes: WP_076343489.1 or WP_076343536.1 or WP_076343827.1 or WP_076344285.1 or WP_076347845.1 or WP_076351660.1 or WP_083712744.1

58. Galactitol-1-phosphate dehydrogenase, EC 1.1.1.251, 1.1.1.
   Galactitol 1-phosphate + NAD+ <=> H+ + NADH + D-Tagatose 6-phosphate  (cytosol)

59. Phosphofructokinase, EC 2.7.1.56
   ATP + D-Tagatose 6-phosphate => ADP + H+ + D-Tagatose 1,6-biphosphate  (cytosol)
   Genes: WP_076342981.1 or WP_076344268.1

60. Glucuronate isomerase (D-galacturonate), EC 5.3.1.12
   D-Galacturonate <=> D-Tagaturonate  (cytosol)

61. Tagaturonate reductase, EC 1.1.1.58
   D-Altronate + NAD+ <=> H+ + NADH + D-Tagaturonate  (cytosol)

62. Hydroxypyruvate reductase (NADH), EC 1.1.1.81
   H+ + Hydroxypyruvate + NADH => (R)-Glycerate + NAD+  (cytosol)
   Genes: WP_076342933.1 or WP_076343616.1 or WP_076345827.1 or WP_076349505.1

63. Ketoinositol reductase
   Myo-Inositol + NADP+ <=> H+ + NADPH + 2-Inosose  (cytosol)
   Genes: WP_076350322.1 or WP_076350323.1

64. B-galactosidase, EC 3.2.1.23
   H2O + Lactose => D-Galactose + D-Glucose  (cytosol)
   Genes: WP_099091953.1

65. Lyxose isomerase, EC 5.3.1.-
   L-Lyxose => L-Xylulose  (cytosol)
   Genes: WP_083713932.1

66. L-xylulokinase, EC 2.7.1.53
   ATP + L-Xylulose => ADP + H+ + L-Xylulose 5-phosphate  (cytosol)

67. L-xylulose 5-phosphate 3-epimerase, EC 5.1.3.22
   L-Xylulose 5-phosphate => L-Ribulose 5-phosphate  (cytosol)
   Genes: WP_076350115.1

68. L-ribulose-phosphate 4-epimerase, EC 5.1.3.4
   L-Ribulose 5-phosphate <=> D-Xylulose 5-phosphate  (cytosol)

69. Malate decarboxylating oxidoreductase (decarboxylating), EC 1.1.1.83
   D-Malate + NAD+ => CO2 + NADH + Pyruvate  (cytosol)
   Genes: WP_076351392.1

70. 2-oxopent-4-enoate hydratase, EC 4.2.1.80
   H2O + 2-Oxopent-4-enoate => 4-Hydroxy-2-oxopentanoate  (cytosol)
   Genes: WP_076343663.1

71. 4-hydroxy-2-oxopentanoate aldolase, EC 4.1.3.39
   4-Hydroxy-2-oxopentanoate => Acetaldehyde + Pyruvate  (cytosol)

72. Phosphoglycolate phosphatase, EC 3.1.3.18
   2-Phosphoglycolate + H2O => Glycolate + Phosphate  (cytosol)
   Genes: WP_076351145.1

73. Glycolate oxidase
   Glycolate + Ubiquinone-8 => Glyoxylate + Ubiquinol-8  (cytosol)
   Genes: WP_076349294.1 and WP_076349296.1 and WP_099092014.1

74. Glycolate oxidase
   Glycolate + Menaquinone 8 => Glyoxylate + Menaquinol 8  (cytosol)
   Genes: WP_076349294.1 and WP_076349296.1 and WP_099092014.1

75. Glycolate oxidase
   2-Demethylmenaquinone 8 + Glycolate => 2-Demethylmenaquinol 8 + Glyoxylate  (cytosol)
   Genes: WP_076349294.1 and WP_076349296.1 and WP_099092014.1

76. Phosphomannomutase, EC 5.4.2.8
   D-Mannose 1-phosphate <=> D-Mannose 6-phosphate  (cytosol)
   Genes: WP_076350222.1 or WP_099092059.1

77. Mannose 6-phosphate phosphatase
   H2O + D-Mannose 6-phosphate => D-Mannose + Phosphate  (cytosol)
   Genes: WP_076350551.1

78. Hexokinase (D-mannose:ATP), EC 2.7.1.7
   ATP + D-Mannose => ADP + H+ + D-Mannose 6-phosphate  (cytosol)

79. Phosphate acetyltransferase, EC 2.3.1.8
   Phosphate + Propanoyl-CoA => CoA + Propanoyl phosphate  (cytosol)

80. Ribokinase, EC 2.7.1.15
   ATP + D-Ribose => ADP + H+ + Alpha-D-Ribose 5-phosphate  (cytosol)
   Genes: WP_076343525.1 or WP_076350544.1

81. L-rhamnose isomerase, EC 5.3.1.14
   L-Rhamnose <=> L-Rhamnulose  (cytosol)
   Genes: WP_083713932.1

82. Rhamnulokinase, EC 2.7.1.5
   ATP + L-Rhamnulose => ADP + H+ + L-Rhamnulose 1-phosphate  (cytosol)
   Genes: WP_076347338.1

83. Sucrose hydrolyzing enzyme, EC 3.2.1.48
   H2O + Sucrose => D-Fructose + D-Glucose  (cytosol)
   Genes: WP_083713051.1

84. Xylose isomerase, EC 5.3.1.5
   D-Xylose <=> D-Xylulose  (cytosol)
   Genes: WP_076343648.1

85. Xylulokinase, EC 2.7.1.17
   ATP + D-Xylulose => ADP + H+ + D-Xylulose 5-phosphate  (cytosol)
   Genes: WP_076344788.1

86. Amylomaltase (maltotriose), EC 2.4.1.25
   Maltose + Maltotriose => D-Glucose + Maltotetraose  (cytosol)
   Genes: WP_099092027.1

87. Amylomaltase (maltotetraose), EC 2.4.1.25
   Maltose + Maltotetraose => D-Glucose + Maltopentaose  (cytosol)
   Genes: WP_099092027.1

88. Amylomaltase (maltopentaose), EC 2.4.1.25
   Maltose + Maltopentaose => D-Glucose + Maltohexaose  (cytosol)
   Genes: WP_099092027.1

89. Amylomaltase (maltohexaose), EC 2.4.1.25
   Maltose + Maltohexaose => D-Glucose + Maltoheptaose  (cytosol)
   Genes: WP_099092027.1

90. Maltodextrin glucosidase (maltoheptaose), EC 3.2.1.20
   H2O + Maltoheptaose => D-Glucose + Maltohexaose  (cytosol)
   Genes: WP_076349569.1

91. Maltodextrin glucosidase (maltohexaose), EC 3.2.1.20
   H2O + Maltohexaose => D-Glucose + Maltopentaose  (cytosol)
   Genes: WP_076349569.1

92. Maltodextrin glucosidase (maltopentaose), EC 3.2.1.74
   H2O + Maltopentaose => D-Glucose + Maltotetraose  (cytosol)
   Genes: WP_076349569.1

93. Maltodextrin glucosidase (maltotetraose)
   H2O + Maltotetraose => D-Glucose + Maltotriose  (cytosol)
   Genes: WP_076349569.1

94. Maltodextrin glucosidase (maltotriose), EC 3.2.1.20
   H2O + Maltotriose => D-Glucose + Maltose  (cytosol)
   Genes: WP_076349569.1

95. Maltose trehalose isomerase, EC 5.4.99.16
   Trehalose <=> Maltose  (cytosol)
   Genes: WP_076350284.1

96. Maltooligosyltrehalose synthase (maltotetraose)
   Maltotetraose => Maltosyltrehalose  (cytosol)
   Genes: WP_083713864.1

97. Maltooligosyltrehalose trehalohydrolase (maltosyltrehalose)
   H2O + Maltosyltrehalose => Maltose + Trehalose  (cytosol)
   Genes: WP_083713861.1

98. Maltooligosyltrehalose synthase (maltopentaose)
   Maltopentaose => Maltotriosyltrehalose  (cytosol)
   Genes: WP_083713864.1

99. Maltooligosyltrehalose trehalohydrolase (maltotriosyltrehalose)
   H2O + Maltotriosyltrehalose => Maltotriose + Trehalose  (cytosol)
   Genes: WP_083713861.1

100. Maltooligosyltrehalose synthase (maltohexaose)
   Maltohexaose => Maltotetraosyltrehalose  (cytosol)
   Genes: WP_083713864.1

101. Maltooligosyltrehalose trehalohydrolase (maltotetraosyltrehalose)
   H2O + Maltotetraosyltrehalose => Maltotetraose + Trehalose  (cytosol)
   Genes: WP_083713861.1

102. Maltooligosyltrehalose synthase (maltoheptaose)
   Maltoheptaose => Maltopentaosyltrehalose  (cytosol)
   Genes: WP_083713864.1

103. Maltooligosyltrehalose trehalohydrolase (maltopentaosyltrehalose)
   H2O + Maltopentaosyltrehalose => Maltopentaose + Trehalose  (cytosol)
   Genes: WP_083713861.1

Subsystem: Alternate Carbon Metabolism